Organism: Utricularia gibba
Source: MapMan bin assignment (PLAZA 5.0)

Subcomplex (8):
unitig_578.g16412, unitig_62.g23868, unitig_26.g9755, unitig_0.g980, unitig_26.g10021, unitig_749.g13678, unitig_8.g4016, unitig_64.g29770

MRNA adaptor activities (6):
unitig_0.g1696 unitig_0.g2161 unitig_0.g2839 unitig_6.g29264 unitig_747.g21427 unitig_748.g7032

Helicase (3):
unitig_8.g5051, unitig_46.g17896, unitig_578.g16563

UAP56-associated mRNA factor (1):
unitig_744.g24668

Regulatory mRNA factor (2):
unitig_0.g1157, unitig_746.g26697

Regulatory mRNA factor (3):
unitig_22.g5616, unitig_8.g4032, unitig_8.g4031

MapMan bin: RNA processing > messenger ribonucleoparticle (mRNP) export > TREX/THO mRNP trafficking complex
Identifier: 16.10.1
Parent bin: RNA processing > messenger ribonucleoparticle (mRNP) export
Child terms with annotated genes: RNA processing > messenger ribonucleoparticle (mRNP) export > TREX/THO mRNP trafficking complex > THO subcomplex (8); RNA processing > messenger ribonucleoparticle (mRNP) export > TREX/THO mRNP trafficking complex > mRNA export adaptor activities (6); RNA processing > messenger ribonucleoparticle (mRNP) export > TREX/THO mRNP trafficking complex > helicase (UAP56) (3); RNA processing > messenger ribonucleoparticle (mRNP) export > TREX/THO mRNP trafficking complex > UAP56-associated mRNA export factor (MOS11) (1); RNA processing > messenger ribonucleoparticle (mRNP) export > TREX/THO mRNP trafficking complex > regulatory mRNA export factor (SDE5) (2); RNA processing > messenger ribonucleoparticle (mRNP) export > TREX/THO mRNP trafficking complex > regulatory mRNA export factor (ZC11A) (3)
